A KEGG organism pathway
Organism: Streptomyces rochei (Prokaryotes > Bacteria > Actinomycetota > Streptomyces)
Derived from the reference map by orthology, which does not show that the pathway is active here.

## Reaction sequence 1
(1) Pimeloyl-[acyl-carrier protein] => 8-Amino-7-oxononanoate. Pimeloyl-[acyl-carrier protein] + L-Alanine <=> 8-Amino-7-oxononanoate + Acyl-carrier protein + CO2 (R10124, EC 2.3.1.47). Catalysed by 8-amino-7-oxononanoate synthase: SRO_6222.
(2) New starting compound: Pimeloyl-CoA => 8-Amino-7-oxononanoate. Pimeloyl-CoA + L-Alanine <=> 8-Amino-7-oxononanoate + CoA + CO2 (R03210, EC 2.3.1.47). Catalysed by 8-amino-7-oxononanoate synthase: SRO_6222.
(3) 8-Amino-7-oxononanoate => 7,8-Diaminononanoate. S-Adenosyl-L-methionine + 8-Amino-7-oxononanoate <=> S-Adenosyl-4-methylthio-2-oxobutanoate + 7,8-Diaminononanoate (R03231, EC 2.6.1.62). Catalysed by adenosylmethionine---8-amino-7-oxononanoate aminotransferase: SRO_6220.
(4) 7,8-Diaminononanoate => Dethiobiotin. ATP + 7,8-Diaminononanoate + CO2 <=> ADP + Orthophosphate + Dethiobiotin (R03182, EC 6.3.3.3). Catalysed by dethiobiotin synthetase: SRO_6219.
(5) Dethiobiotin => Biotin. Dethiobiotin + Sulfur donor + 2 S-Adenosyl-L-methionine + 2 e- + 2 H+ <=> Biotin + 2 L-Methionine + 2 5'-Deoxyadenosine (R01078, EC 2.8.1.6). Catalysed by biotin synthase: SRO_6221.

## Further reactions
  Malonyl-[acp] methyl ester => 3-Ketoglutaryl-[acp] methyl ester. Malonyl-[acp] methyl ester + Malonyl-[acyl-carrier protein] <=> 3-Ketoglutaryl-[acp] methyl ester + CO2 + Acyl-carrier protein (R10115, EC 2.3.1.179). Catalysed by 3-oxoacyl-[acyl-carrier-protein] synthase II: SRO_1006, SRO_1123, SRO_2085, SRO_5053.
  3-Ketoglutaryl-[acp] methyl ester => 3-Hydroxyglutaryl-[acp] methyl ester. 3-Ketoglutaryl-[acp] methyl ester + NADPH + H+ <=> 3-Hydroxyglutaryl-[acp] methyl ester + NADP+ (R10116, EC 1.1.1.100). Catalysed by 3-oxoacyl-[acyl-carrier protein] reductase: SRO_0273, SRO_0557, SRO_1807, SRO_3813, SRO_5447, SRO_5633, SRO_5653, SRO_6142.
  Glutaryl-[acp] methyl ester => 3-Ketopimeloyl-[acp] methyl ester. Glutaryl-[acp] methyl ester + Malonyl-[acyl-carrier protein] <=> 3-Ketopimeloyl-[acp] methyl ester + CO2 + Acyl-carrier protein (R10119, EC 2.3.1.179). Catalysed by 3-oxoacyl-[acyl-carrier-protein] synthase II: SRO_1006, SRO_1123, SRO_2085, SRO_5053.
  3-Ketopimeloyl-[acp] methyl ester => 3-Hydroxypimeloyl-[acp] methyl ester. 3-Ketopimeloyl-[acp] methyl ester + NADPH + H+ <=> 3-Hydroxypimeloyl-[acp] methyl ester + NADP+ (R10120, EC 1.1.1.100). Catalysed by 3-oxoacyl-[acyl-carrier protein] reductase: SRO_0273, SRO_0557, SRO_1807, SRO_3813, SRO_5447, SRO_5633, SRO_5653, SRO_6142.
  8-Amino-7-(carboxyamino)nonanoate => Dethiobiotin. 8-Amino-7-(carboxyamino)nonanoate + ATP <=> Dethiobiotin + ADP + Orthophosphate (R12934, EC 6.3.3.3). Catalysed by dethiobiotin synthetase: SRO_6219.
  Biotin => Biotinyl-5'-AMP. ATP + Biotin <=> Diphosphate + Biotinyl-5'-AMP (R01074, EC 6.3.4.15). Catalysed by BirA family transcriptional regulator, biotin operon repressor / biotin---[acetyl-CoA-carboxylase] ligase: SRO_2833.
  Biotinyl-5'-AMP => Holo-[carboxylase]. Biotinyl-5'-AMP + Apo-[carboxylase] <=> AMP + Holo-[carboxylase] (R05145, EC 6.3.4.15). Catalysed by BirA family transcriptional regulator, biotin operon repressor / biotin---[acetyl-CoA-carboxylase] ligase: SRO_2833.

Name of this pathway: Biotin metabolism - Streptomyces rochei
KEGG pathway srj00780
Class: Metabolism > Metabolism of cofactors and vitamins

## Modules complete in this genome
  Biotin biosynthesis, pimeloyl-ACP/CoA => biotin (M00123)
